# Chromatin organisation > post-translational histone modification > PRC1 bifunctional histone ubiquitination and methylation reader complex > associated factors > methylation reader (SHL/EBS)

Organism: Avicennia marina
Source: MapMan bin assignment (PLAZA 5.0)

Genes assigned to this bin (5):
MSTRG.14626 MSTRG.14859 MSTRG.16831 MSTRG.20059 MSTRG.6586

Identifier: 12.3.6.2.1
Parent bin: Chromatin organisation > post-translational histone modification > PRC1 bifunctional histone ubiquitination and methylation reader complex > associated factors
